Organism: Bifidobacterium ramosum. Proteins placed by automatic annotation (unreviewed entries).

Sub-pathway: 5-phospho-alpha-D-ribose 1-diphosphate from D-ribose 5-phosphate (route I)
Step 1 of 1: ribose-phosphate diphosphokinase (EC 2.7.6.1). Genes: prs (DSM100688_0091, A0A6L4X3E7)
  D-ribose 5-phosphate + ATP = 5-phospho-alpha-D-ribose 1-diphosphate + AMP + H(+) [RHEA:15609]

Pathway: 5-phospho-alpha-D-ribose 1-diphosphate biosynthesis (metabolic intermediate biosynthesis) in Bifidobacterium ramosum.
